CTP biosynthesis via de novo pathway in Micromonospora echinofusca

Class: Pyrimidine metabolism. Proteins placed by automatic annotation (unreviewed entries).

Sub-pathway: UDP from UMP (UMPK route)
Step 1 of 1: UMP kinase (EC 2.7.4.22). Genes: pyrH (GA0070610_4168, A0A1C5GDB5)
  UMP + ATP = UDP + ADP [RHEA:24400]

Sub-pathway: CTP from UDP
Step 2 of 2: CTP synthase (glutamine hydrolyzing) (EC 6.3.4.2). Genes: pyrG (GA0070610_3407, A0A1C5GBF0)
  UTP + L-glutamine + ATP + H2O = CTP + L-glutamate + ADP + phosphate + 2 H(+) [RHEA:26426]
  UTP + NH4(+) + ATP = CTP + ADP + phosphate + 2 H(+) [RHEA:16597]
  L-glutamine + H2O = L-glutamate + NH4(+) [RHEA:15889]
